One subsystem of EMBL GEMs Paracoccus saliphilus DSM 18447, a genome-scale metabolic model of Paracoccus saliphilus DSM 18447: 21 reactions and 26 genes.
The model file names no subsystems; reactions are grouped by the subsystem or pathway that their identifiers have in BiGG, VMH, KEGG or MetaCyc, so a group may be only a fragment of its pathway.

- H2O + (S)-3-Hydroxyisobutyryl-CoA -> CoA + H+ + 3-Hydroxy-2-methylpropanoate in the cytosol. 3-hydroxyisobutyryl-CoA hydrolase (EC 3.1.2.4), encoded by WP_076527048.1.
- NAD+ + 3-Hydroxy-2-methylpropanoate -> H+ + NADH + (S)-Methylmalonate semialdehyde in the cytosol. 3-hydroxyisobutyrate dehydrogenase (EC 1.1.1.35), encoded by WP_076524339.1.
- H+ + 2 Pyruvate -> (S)-2-Acetolactate + CO2 in the cytosol. Acetolactate synthase (EC 2.2.1.6), encoded by WP_076522617.1 or WP_076522925.1 or (WP_076524850.1 and WP_076524852.1).
- (R)-2,3-Dihydroxy-3-methylbutanoate + NADP+ <-> (S)-2-Acetolactate + H+ + NADPH in the cytosol. Ketol-acid reductoisomerase (2,3-dihydroxy-3-methylbutanoate) (EC 1.1.1.86), encoded by WP_076522683.1.
- O2 + 2 Isobutyryl-CoA -> 2 H2O + 2 2-Methylprop-2-enoyl-CoA in the cytosol. Acyl CoA dehydrogenase  isobutyryl CoA (EC 1.3.99.2), encoded by WP_076524343.1.
- (R)-2,3-Dihydroxy-3-methylbutanoate -> 3-Methyl-2-oxobutanoate + H2O in the cytosol. Dihydroxy-acid dehydratase (2,3-dihydroxy-3-methylbutanoate) (EC 4.2.1.9), encoded by WP_076526711.1 or WP_076527463.1 or WP_076527634.1 or WP_076527776.1.
- 3-Methyl-2-oxobutanoate + Acetyl-CoA + H2O -> 3-Carboxy-3-hydroxy-4-methylpentanoate + CoA + H+ in the cytosol. 2-isopropylmalate synthase (EC 2.3.3.13), encoded by WP_076523124.1.
- 2-Isopropylmaleate + H2O <-> 3-Carboxy-3-hydroxy-4-methylpentanoate in the cytosol. 2-isopropylmalate hydratase (EC 4.2.1.33), encoded by WP_076527199.1 or (WP_076527199.1 and WP_076527200.1).
- H2O + NAD+ + L-Valine <-> 3-Methyl-2-oxobutanoate + H+ + NADH + Ammonium in the cytosol. Valine dehydrogenase (EC 1.4.1.23, 1.4.1.9), encoded by WP_076523412.1.
- 2-Oxoglutarate + L-Valine <-> 3-Methyl-2-oxobutanoate + L-Glutamate in the cytosol. Valine transaminase (EC 2.6.1.6), encoded by WP_076527552.1 or WP_076527585.1 or WP_076528994.1.
- 2-Oxoglutarate + L-Isoleucine <-> (S)-3-Methyl-2-oxopentanoate + L-Glutamate in the cytosol. Isoleucine transaminase (EC 2.6.1.42), encoded by WP_076527552.1 or WP_076528994.1.
- 2-Oxoglutarate + L-Leucine <-> 4-Methyl-2-oxopentanoate + L-Glutamate in the cytosol. Leucine transaminase (EC 2.6.1.67), encoded by WP_076527585.1 or WP_076528994.1.
- 4-Methyl-2-oxopentanoate + L-Glutamate -> 2-Oxoglutarate + L-Leucine in the cytosol. Leucine transaminase (irreversible) (EC 2.6.1.67), encoded by WP_076522433.1 or WP_076527552.1 or WP_076528994.1.
- H2O + L-Leucine + NAD+ <-> 4-Methyl-2-oxopentanoate + H+ + NADH + Ammonium in the cytosol. L leucine dehydrogenase (EC 1.4.1.9), encoded by WP_076523412.1.
- 3-Carboxy-2-hydroxy-4-methylpentanoate + NAD+ -> 3-Carboxy-4-methyl-2-oxopentanoate + H+ + NADH in the cytosol. 3-isopropylmalate dehydrogenase (EC 1.1.1.85), encoded by WP_076527517.1.
- 3-Carboxy-4-methyl-2-oxopentanoate + H+ -> 4-Methyl-2-oxopentanoate + CO2 in the cytosol. 2-Oxo-4-methyl-3-carboxypentanoate decarboxylation (EC 1.1.1.85), spontaneous (no gene).
- 3-Carboxy-2-hydroxy-4-methylpentanoate <-> 2-Isopropylmaleate + H2O in the cytosol. 3-isopropylmalate dehydratase (EC 4.2.1.33), encoded by WP_076527199.1 or (WP_076527199.1 and WP_076527200.1).
- L-Threonine -> 2-Oxobutanoate + Ammonium in the cytosol. L-threonine deaminase (EC 4.3.1.19), encoded by WP_076524253.1 or WP_076525484.1 or WP_076526207.1 or WP_076527389.1 or WP_076529042.1.
- 2-Oxobutanoate + H+ + Pyruvate -> (S)-2-Aceto-2-hydroxybutanoate + CO2 in the cytosol. 2-aceto-2-hydroxybutanoate synthase (EC 2.2.1.6), encoded by WP_076522617.1 or (WP_076524850.1 and WP_076524852.1).
- (S)-2-Aceto-2-hydroxybutanoate + H+ + NADPH <-> (R)-2,3-Dihydroxy-3-methylpentanoate + NADP+ in the cytosol. Ketol-acid reductoisomerase (2-Acetolactate) (EC 1.1.1.86), encoded by WP_076522683.1.
- (R)-2,3-Dihydroxy-3-methylpentanoate -> (S)-3-Methyl-2-oxopentanoate + H2O in the cytosol. Dihydroxy-acid dehydratase (2,3-dihydroxy-3-methylpentanoate) (EC 4.2.1.9), encoded by WP_076526711.1 or WP_076527463.1 or WP_076527634.1 or WP_076527776.1.

Subsystem: Valine, leucine, and isoleucine metabolism